Adenosylcobalamin biosynthesis in Nocardioides antri

Class: Cofactor biosynthesis. Proteins placed by automatic annotation (unreviewed entries).

Sub-pathway: adenosylcobalamin from cob(II)yrinate a,c-diamide
Step 2 of 7: corrinoid adenosyltransferase (EC 2.5.1.17). Genes: F0U47_01180 (A0A5B1M7K4)
  2 cob(II)yrinate a,c diamide + reduced [electron-transfer flavoprotein] + 2 ATP = 2 adenosylcob(III)yrinate a,c-diamide + 2 triphosphate + oxidized [electron-transfer flavoprotein] + 3 H(+) [RHEA:11528]
  2 cob(II)alamin + reduced [electron-transfer flavoprotein] + 2 ATP = 2 adenosylcob(III)alamin + 2 triphosphate + oxidized [electron-transfer flavoprotein] + 3 H(+) [RHEA:28671]
Step 5 of 7: adenosylcobinamide-phosphate guanylyltransferase (EC 2.7.7.62); adenosylcobinamide kinase (EC 2.7.1.156). Genes: cobU (F0U47_13245, A0A5B1M0U2)
  adenosylcob(III)inamide phosphate + GTP + H(+) = adenosylcob(III)inamide-GDP + diphosphate [RHEA:22712]
  adenosylcob(III)inamide + GTP = adenosylcob(III)inamide phosphate + GDP + H(+) [RHEA:15765]
  adenosylcob(III)inamide + ATP = adenosylcob(III)inamide phosphate + ADP + H(+) [RHEA:15769]
Step 7 of 7: adenosylcobinamide-GDP ribazoletransferase (EC 2.7.8.26). Genes: cobS (F0U47_13250, A0A5B1M374)
  alpha-ribazole + adenosylcob(III)inamide-GDP = adenosylcob(III)alamin + GMP + H(+) [RHEA:16049]
  alpha-ribazole 5'-phosphate + adenosylcob(III)inamide-GDP = adenosylcob(III)alamin 5'-phosphate + GMP + H(+) [RHEA:23560]

Not placed at a step:
Other members. Genes: cobJ (F0U47_13200, A0A5B1LZE9), F0U47_13190 (A0A5B1M0A9), cobQ (F0U47_13085, A0A5B1M0J4), cbiE (F0U47_13195, A0A5B1M0T2), F0U47_13205 (A0A5B1M124), F0U47_13090 (A0A5B1M177), cobD (F0U47_13160, A0A5B1M3M3)
